# Flagellar assembly - Chryseobacterium glaciei
KEGG pathway chh02040
Organism: Chryseobacterium glaciei (Prokaryotes > Bacteria > Bacteroidota > Chryseobacterium)
Projected from a reference pathway through KEGG orthologs, so not all of it need apply to this organism.
Class: Cellular Processes > Cell motility

[Genes]
- A0O34_11575: hypothetical protein [K02557]
- A0O34_19040: RNA polymerase subunit sigma [K03086]
- A0O34_13715: RNA polymerase sigma-54 factor [K03092]
